Pathway: Pentose phosphate pathway - Pseudovibrio sp. FO-BEG1
KEGG pathway psf00030
Organism: Pseudovibrio sp. FO-BEG1 (Prokaryotes > Bacteria > Alphaproteobacteria > Pseudovibrio)
Projected from a reference pathway through KEGG orthologs, so not all of it need apply to this organism.
Class: Metabolism > Carbohydrate metabolism

The pentose phosphate pathway is a process of glucose turnover that produces NADPH as reducing equivalents and pentoses as essential parts of nucleotides. There are two different phases in the pathway. One is irreversible oxidative phase in which glucose-6P is converted to ribulose-5P by oxidative decarboxylation, and NADPH is generated. The other is reversible non-oxidative phase in which phosphorylated sugars are interconverted to generate xylulose-5P, ribulose-5P, and ribose-5P. Phosphoribosyl pyrophosphate (PRPP) formed from ribose-5P is an activated compound used in the biosynthesis of histidine and purine/pyrimidine nucleotides. This pathway map also shows the Entner-Doudoroff pathway where 6-P-gluconate is dehydrated and then cleaved into pyruvate and glyceraldehyde-3P.

Pentose phosphate pathway, non-oxidative phase, fructose-6P => ribose-5P (module M00007, complete in this genome)
1. D-Fructose 6-phosphate + D-Glyceraldehyde 3-phosphate <=> D-Erythrose 4-phosphate + D-Xylulose 5-phosphate (R01067, EC 2.2.1.1). Catalysed by transketolase: tkt (PSE_4696).
2. D-Erythrose 4-phosphate + D-Fructose 6-phosphate <=> Sedoheptulose 7-phosphate + D-Glyceraldehyde 3-phosphate. Sedoheptulose 7-phosphate + D-Glyceraldehyde 3-phosphate <=> D-Erythrose 4-phosphate + D-Fructose 6-phosphate (R08575, EC 2.2.1.2). Catalysed by transaldolase: tal (PSE_0628).
3. Sedoheptulose 7-phosphate + D-Glyceraldehyde 3-phosphate <=> D-Ribose 5-phosphate + D-Xylulose 5-phosphate (R01641, EC 2.2.1.1). Catalysed by transketolase: tkt.
4. D-Xylulose 5-phosphate <=> D-Ribulose 5-phosphate. D-Ribulose 5-phosphate <=> D-Xylulose 5-phosphate (R01529, EC 5.1.3.1). Catalysed by ribulose-phosphate 3-epimerase: rpe (PSE_4036).
5. D-Ribulose 5-phosphate <=> D-Ribose 5-phosphate. D-Ribose 5-phosphate <=> D-Ribulose 5-phosphate (R01056, EC 5.3.1.6). Catalysed by ribose 5-phosphate isomerase A: rpiA (PSE_2648).

Pentose phosphate pathway (Pentose phosphate cycle) (module M00004, partly present)
1. beta-D-Glucose 6-phosphate => D-Glucono-1,5-lactone 6-phosphate. beta-D-Glucose 6-phosphate + NADP+ <=> D-Glucono-1,5-lactone 6-phosphate + NADPH + H+ (R02736, EC 1.1.1.363, 1.1.1.49). Catalysed by glucose-6-phosphate 1-dehydrogenase: zwf (PSE_4145). Alternatively: beta-D-Glucose 6-phosphate + NAD+ <=> D-Glucono-1,5-lactone 6-phosphate + NADH + H+ (R10907, EC 1.1.1.363). Catalysed by glucose-6-phosphate 1-dehydrogenase: zwf.
2. D-Glucono-1,5-lactone 6-phosphate => 6-Phospho-D-gluconate. Reaction R02035. No gene is listed for this step.
3. 6-Phospho-D-gluconate => D-Ribulose 5-phosphate. 6-Phospho-D-gluconate + NADP+ <=> D-Ribulose 5-phosphate + CO2 + NADPH + H+ (R01528, EC 1.1.1.44). Catalysed by 6-phosphogluconate dehydrogenase: PSE_0476. Alternatively: 6-Phospho-D-gluconate + NAD+ <=> D-Ribulose 5-phosphate + CO2 + NADH + H+ (R10221, EC 1.1.1.343). Catalysed by 6-phosphogluconate dehydrogenase: PSE_0476.
4. D-Ribulose 5-phosphate <=> D-Xylulose 5-phosphate. Reaction R01529 (rpe), as in step 4 of module M00007.
5. From the product of step 3: D-Ribulose 5-phosphate <=> D-Ribose 5-phosphate. Reaction R01056 (rpiA), as in step 5 of module M00007.
6. D-Ribose 5-phosphate + D-Xylulose 5-phosphate <=> Sedoheptulose 7-phosphate + D-Glyceraldehyde 3-phosphate. Reaction R01641 (tkt), as in step 3 of module M00007.
7. Sedoheptulose 7-phosphate + D-Glyceraldehyde 3-phosphate <=> D-Erythrose 4-phosphate + D-Fructose 6-phosphate. Reaction R08575 (tal), as in step 2 of module M00007.
8. D-Erythrose 4-phosphate + D-Xylulose 5-phosphate <=> D-Fructose 6-phosphate + D-Glyceraldehyde 3-phosphate. Reaction R01067 (tkt), as in step 1 of module M00007.
9. D-Fructose 6-phosphate <=> alpha-D-Glucose 6-phosphate. alpha-D-Glucose 6-phosphate <=> D-Fructose 6-phosphate (R13199, EC 5.3.1.9). Catalysed by glucose-6-phosphate isomerase: gPI (PSE_4148).
10. alpha-D-Glucose 6-phosphate <=> beta-D-Glucose 6-phosphate (R02739, EC 5.3.1.9). Catalysed by glucose-6-phosphate isomerase: gPI.

Entner-Doudoroff pathway, glucose-6P => glyceraldehyde-3P + pyruvate (module M00008, partly present)
1. beta-D-Glucose 6-phosphate => D-Glucono-1,5-lactone 6-phosphate. Reaction R02736 (zwf), as in step 1 of module M00004.
2. D-Glucono-1,5-lactone 6-phosphate => 6-Phospho-D-gluconate. Reaction R02035. No gene is listed for this step.
3. 6-Phospho-D-gluconate => 2-Dehydro-3-deoxy-6-phospho-D-gluconate. 6-Phospho-D-gluconate <=> 2-Dehydro-3-deoxy-6-phospho-D-gluconate + H2O (R02036, EC 4.2.1.12). Catalysed by phosphogluconate dehydratase: edd (PSE_4146).
4. 2-Dehydro-3-deoxy-6-phospho-D-gluconate <=> D-Glyceraldehyde 3-phosphate + Pyruvate (R05605, EC 4.1.2.14). Catalysed by 2-dehydro-3-deoxyphosphogluconate aldolase / (4S)-4-hydroxy-2-oxoglutarate aldolase: eda (PSE_3907), eda (PSE_4147).

Further reactions
  D-Fructose 1,6-bisphosphate <=> D-Glyceraldehyde 3-phosphate. D-Fructose 1,6-bisphosphate <=> Glycerone phosphate + D-Glyceraldehyde 3-phosphate (R01068, EC 4.1.2.13). Catalysed by fructose-bisphosphate aldolase, class II: fbaA (PSE_1456), fbaA (PSE_2114), fbaA (PSE_2344).
  D-Ribose 5-phosphate <=> 5-Phospho-alpha-D-ribose 1-diphosphate. ATP + D-Ribose 5-phosphate <=> AMP + 5-Phospho-alpha-D-ribose 1-diphosphate (R01049, EC 2.7.6.1). Catalysed by ribose-phosphate pyrophosphokinase: prs (PSE_4437).
  2-Dehydro-3-deoxy-D-gluconate => 2-Dehydro-3-deoxy-6-phospho-D-gluconate. ATP + 2-Dehydro-3-deoxy-D-gluconate <=> ADP + 2-Dehydro-3-deoxy-6-phospho-D-gluconate (R01541, EC 2.7.1.45). Catalysed by 2-dehydro-3-deoxygluconokinase: kdgK (PSE_3909), kdgK (PSE_5036), kdgK (PSE_p0106), kdgK (PSE_p0137).
  D-Fructose 1,6-bisphosphate => D-Fructose 6-phosphate. D-Fructose 1,6-bisphosphate + H2O <=> D-Fructose 6-phosphate + Orthophosphate (R00762, EC 3.1.3.11). Catalysed by fructose-1,6-bisphosphatase II / sedoheptulose-1,7-bisphosphatase: glpX (PSE_3532).
  alpha-D-Glucose 6-phosphate <=> beta-D-Fructose 6-phosphate (R02740, EC 5.3.1.9). Catalysed by glucose-6-phosphate isomerase: gPI.
  D-Gluconic acid => 6-Phospho-D-gluconate. ATP + D-Gluconic acid <=> ADP + 6-Phospho-D-gluconate (R01737, EC 2.7.1.12). Catalysed by gluconokinase: gntK (PSE_1922).
  D-Glycerate => 2-Phospho-D-glycerate. D-Glycerate + ATP <=> 2-Phospho-D-glycerate + ADP (R08572, EC 2.7.1.165). Catalysed by glycerate 2-kinase: ttuD (PSE_0806).
  D-Ribose <=> D-Ribose 5-phosphate. ATP + D-Ribose <=> ADP + D-Ribose 5-phosphate (R01051, EC 2.7.1.15). Catalysed by ribokinase: rbsK (PSE_2884).
  alpha-D-Ribose 1-phosphate <=> D-Ribose 5-phosphate (R01057, EC 5.4.2.2, 5.4.2.7). Catalysed by phosphopentomutase: deoB (PSE_1044); phosphomannomutase / phosphoglucomutase: algC (PSE_2526).
  beta-D-Glucose <=> D-Glucono-1,5-lactone. beta-D-Glucose + NAD+ <=> D-Glucono-1,5-lactone + NADH + H+ (R01520, EC 1.1.1.47). Catalysed by glucose 1-dehydrogenase: PSE_4728.
  beta-D-Glucose <=> D-Glucono-1,5-lactone. beta-D-Glucose + NADP+ <=> D-Glucono-1,5-lactone + NADPH + H+ (R01521, EC 1.1.1.47). Catalysed by glucose 1-dehydrogenase: PSE_4728.
  2-Deoxy-D-ribose 1-phosphate <=> 2-Deoxy-D-ribose 5-phosphate (R02749, EC 5.4.2.7). Catalysed by phosphopentomutase: deoB.
  2-Deoxy-D-ribose 5-phosphate <=> D-Glyceraldehyde 3-phosphate. 2-Deoxy-D-ribose 5-phosphate <=> D-Glyceraldehyde 3-phosphate + Acetaldehyde (R01066, EC 4.1.2.4). Catalysed by deoxyribose-phosphate aldolase: deoC (PSE_1042).
  Deoxyribose <=> 2-Deoxy-D-ribose 5-phosphate. 2-Deoxy-D-ribose 5-phosphate + ADP <=> Deoxyribose + ATP (R02750, EC 2.7.1.15). Catalysed by ribokinase: rbsK.
  D-Ribose 1,5-bisphosphate => 5-Phospho-alpha-D-ribose 1-diphosphate. D-Ribose 1,5-bisphosphate + ATP <=> 5-Phospho-alpha-D-ribose 1-diphosphate + ADP (R06836, EC 2.7.4.23). Catalysed by ribose 1,5-bisphosphokinase: phnN (PSE_4858).

Compounds on the reference map, across all species
Pyruvate; D-Glucose; D-Fructose 6-phosphate; D-Ribose 5-phosphate; D-Glyceraldehyde 3-phosphate; 5-Phospho-alpha-D-ribose 1-diphosphate; D-Ribose; 3-Phospho-D-glycerate; D-Glucono-1,5-lactone; D-Ribulose 5-phosphate; 2-Dehydro-3-deoxy-D-gluconate; beta-D-Glucose; D-Xylulose 5-phosphate; D-Gluconic acid; D-Glycerate; D-Erythrose 4-phosphate; 6-Phospho-D-gluconate; D-Fructose 1,6-bisphosphate; D-Glyceraldehyde; alpha-D-Ribose 1-phosphate; 2-Phospho-D-glycerate; alpha-D-Glucose 6-phosphate; 2-Deoxy-D-ribose 1-phosphate; 2-Deoxy-D-ribose 5-phosphate; D-Ribose 1,5-bisphosphate; beta-D-Glucose 6-phosphate; D-Ribulose 1,5-bisphosphate; 6-Phospho-2-dehydro-D-gluconate; D-Glucono-1,5-lactone 6-phosphate; Deoxyribose; Sedoheptulose; 2-Amino-2-deoxy-D-gluconate; 2-Dehydro-3-deoxy-6-phospho-D-gluconate; Sedoheptulose 7-phosphate; D-arabino-Hex-3-ulose 6-phosphate; 2-Keto-D-gluconic acid; D-Glucosaminate-6-phosphate

Modules complete in this genome
  Glucuronate degradation, glucuronate => pyruvate + glyceraldehyde-3P (M00061)
  PRPP biosynthesis, ribose-5P => PRPP (M00005)
  Pentose phosphate pathway, non-oxidative phase, fructose-6P => ribose-5P (M00007)
  Galacturonate degradation, bacteria, galacturonate => pyruvate + glyceraldehyde-3P (M00631)

Related pathways
  Glycolysis / Gluconeogenesis; Pentose and glucuronate interconversions; Galactose metabolism; Purine metabolism; Pyrimidine metabolism; Histidine metabolism; Glyoxylate and dicarboxylate metabolism; Vitamin B6 metabolism
